IMP biosynthesis via de novo pathway in Natronococcus occultus SP4

Class: Purine metabolism. Proteins placed by automatic annotation (unreviewed entries).

Sub-pathway: 5-amino-1-(5-phospho-D-ribosyl)imidazole from N(2)-formyl-N(1)-(5-phospho-D-ribosyl)glycinamide
Step 1 of 2: phosphoribosylformylglycinamidine synthase (EC 6.3.5.3). Genes: purS (Natoc_0484, L0JUC9), purL (Natoc_1630, L0JYQ8)
  N(2)-formyl-N(1)-(5-phospho-beta-D-ribosyl)glycinamide + L-glutamine + ATP + H2O = 2-formamido-N(1)-(5-O-phospho-beta-D-ribosyl)acetamidine + L-glutamate + ADP + phosphate + H(+) [RHEA:17129]
Step 1 of 2: phosphoribosylformylglycinamidine synthase (EC 6.3.5.3); glutaminase (EC 3.5.1.2). Genes: purQ (Natoc_0485, L0JTP3)
  N(2)-formyl-N(1)-(5-phospho-beta-D-ribosyl)glycinamide + L-glutamine + ATP + H2O = 2-formamido-N(1)-(5-O-phospho-beta-D-ribosyl)acetamidine + L-glutamate + ADP + phosphate + H(+) [RHEA:17129]
  L-glutamine + H2O = L-glutamate + NH4(+) [RHEA:15889]
Step 2 of 2: phosphoribosylformylglycinamidine cyclo-ligase (EC 6.3.3.1). Genes: purM (Natoc_1662, L0JWR2)
  2-formamido-N(1)-(5-O-phospho-beta-D-ribosyl)acetamidine + ATP = 5-amino-1-(5-phospho-beta-D-ribosyl)imidazole + ADP + phosphate + H(+) [RHEA:23032]

Sub-pathway: 5-amino-1-(5-phospho-D-ribosyl)imidazole-4-carboxylate from 5-amino-1-(5-phospho-D-ribosyl)imidazole (N5-CAIR route)
Step 1 of 2: 5-(carboxyamino)imidazole ribonucleotide synthase (EC 6.3.4.18). Genes: purK (Natoc_0996, L0JYC8)
  5-amino-1-(5-phospho-beta-D-ribosyl)imidazole + hydrogencarbonate + ATP = 5-carboxyamino-1-(5-phospho-D-ribosyl)imidazole + ADP + phosphate + 2 H(+) [RHEA:19317]
Step 2 of 2: 5-(carboxyamino)imidazole ribonucleotide mutase (EC 5.4.99.18). Genes: purE (Natoc_0997, L0JXM3)
  5-carboxyamino-1-(5-phospho-D-ribosyl)imidazole + H(+) = 5-amino-1-(5-phospho-D-ribosyl)imidazole-4-carboxylate [RHEA:13193]

Sub-pathway: 5-amino-1-(5-phospho-D-ribosyl)imidazole-4-carboxamide from 5-amino-1-(5-phospho-D-ribosyl)imidazole-4-carboxylate
Step 1 of 2: phosphoribosylaminoimidazolesuccinocarboxamide synthase (EC 6.3.2.6). Genes: purC (Natoc_0468, L0JUB8)
  5-amino-1-(5-phospho-D-ribosyl)imidazole-4-carboxylate + L-aspartate + ATP = (2S)-2-[5-amino-1-(5-phospho-beta-D-ribosyl)imidazole-4-carboxamido]succinate + ADP + phosphate + 2 H(+) [RHEA:22628]
Step 2 of 2: adenylosuccinate lyase (EC 4.3.2.2). Genes: Natoc_0768 (L0JWD4)
  (2S)-2-[5-amino-1-(5-phospho-beta-D-ribosyl)imidazole-4-carboxamido]succinate = 5-amino-1-(5-phospho-beta-D-ribosyl)imidazole-4-carboxamide + fumarate [RHEA:23920]
  N(6)-(1,2-dicarboxyethyl)-AMP = fumarate + AMP [RHEA:16853]

Sub-pathway: IMP from 5-formamido-1-(5-phospho-D-ribosyl)imidazole-4-carboxamide
Step 1 of 1: IMP cyclohydrolase (EC 3.5.4.10). Genes: purO (Natoc_4041, L0K6H8)
  IMP + H2O = 5-formamido-1-(5-phospho-D-ribosyl)imidazole-4-carboxamide [RHEA:18445]

Sub-pathway: N(1)-(5-phospho-D-ribosyl)glycinamide from 5-phospho-alpha-D-ribose 1-diphosphate
Step 1 of 2: amidophosphoribosyltransferase (EC 2.4.2.14). Genes: purF (Natoc_1312, L0JVS3)
  5-phospho-beta-D-ribosylamine + L-glutamate + diphosphate = 5-phospho-alpha-D-ribose 1-diphosphate + L-glutamine + H2O [RHEA:14905]
Step 2 of 2: phosphoribosylamine--glycine ligase (EC 6.3.4.13). Genes: purD (Natoc_1548, L0JYI7)
  5-phospho-beta-D-ribosylamine + glycine + ATP = N(1)-(5-phospho-beta-D-ribosyl)glycinamide + ADP + phosphate + H(+) [RHEA:17453]
